pAo_RIB40 (panAsp-GEM): Taurine and hypotaurine metabolism
Organism: Aspergillus oryzae
3 reactions and 8 genes.

1. Spontaneous conversion
   3-sulfino-L-alanine → L-cysteate  (cytoplasm)

2. Glutamate decarboxylase, EC 4.1.1.15
   L-cysteate → CO2 + taurine  (cytoplasm)
   Genes: cluster_1591 or cluster_1815 or cluster_3238 or cluster_6498

3. Alpha-ketoglutarate-dependent taurine dioxygenase, EC 1.14.11.17
   2-oxoglutarate + oxygen + taurine → aminoacetaldehyde + CO2 + H2S + succinate  (cytoplasm)
   Genes: cluster_10804 or cluster_11235 or cluster_1231 or cluster_3571

Genes: cluster_1591, cluster_1815, cluster_3238, cluster_6498, cluster_10804, cluster_11235, cluster_1231, cluster_3571